Protein homeostasis > proteolysis > metallopeptidase activities > M16-class metallopeptidase activities > peptidase (Nardilysin-like)
Glycine max, MapMan bin assignment (MapMan store resource 533)

Identifier: 19.4.5.4.2
Parent bin: Protein homeostasis > proteolysis > metallopeptidase activities > M16-class metallopeptidase activities

Genes assigned to this bin (5):
glyma.14g112800, LOC100788622, LOC100797049, LOC100799924, LOC100804856
